Pathway: Fructose and mannose metabolism - Anopheles stephensi (Asian malaria mosquito)
KEGG pathway aste00051
Organism: Anopheles stephensi (Asian malaria mosquito) (Eukaryotes > Animals > Insects > Diptera)
Projected from a reference pathway through KEGG orthologs, so not all of it need apply to this organism.
Class: Metabolism > Carbohydrate metabolism

## GDP-Man biosynthesis, Man => GDP-Man (module M01015, complete in this genome)
(1) D-Mannose => D-Mannose 6-phosphate. ATP + D-Mannose <=> ADP + D-Mannose 6-phosphate (R01326, EC 2.7.1.1). Catalysed by hexokinase: Hex-A (118508206).
(2) D-Mannose 6-phosphate <=> D-Mannose 1-phosphate (R01818, EC 5.4.2.8). Catalysed by phosphomannomutase: Pmm2 (118504159).
(3) D-Mannose 1-phosphate => GDP-mannose. GTP + D-Mannose 1-phosphate <=> Diphosphate + GDP-mannose (R00885, EC 2.7.7.13). Catalysed by mannose-1-phosphate guanylyltransferase: Gmppb (118505343), Gmppa (118505949).

## GDP-L-Fuc biosynthesis, GDP-Man => GDP-L-Fuc (module M01016, complete in this genome)
(1) GDP-mannose => GDP-4-dehydro-6-deoxy-D-mannose. GDP-mannose <=> GDP-4-dehydro-6-deoxy-D-mannose + H2O (R00888, EC 4.2.1.47). Catalysed by GDPmannose 4,6-dehydratase: Gmd (118514452).
(2) GDP-4-dehydro-6-deoxy-D-mannose => GDP-L-fucose. GDP-L-fucose + NADP+ <=> GDP-4-dehydro-6-deoxy-D-mannose + NADPH + H+ (R05692, EC 1.1.1.271). Catalysed by GDP-L-fucose synthase: 118513765, 118515269.

## Further reactions
  D-Fructose 6-phosphate <=> D-Mannose 6-phosphate. D-Mannose 6-phosphate <=> D-Fructose 6-phosphate (R00772, EC 5.3.1.8). Catalysed by mannose-6-phosphate isomerase: Mpi (118509495).
  D-Fructose => D-Fructose 6-phosphate. ATP + D-Fructose <=> ADP + D-Fructose 6-phosphate (R00760, EC 2.7.1.1). Catalysed by hexokinase: Hex-A.
  D-Fructose 6-phosphate => D-Fructose 1,6-bisphosphate. ATP + D-Fructose 6-phosphate <=> ADP + D-Fructose 1,6-bisphosphate (R00756, EC 2.7.1.11). Catalysed by 6-phosphofructokinase 1: Pfk (118508866).
  D-Fructose 1,6-bisphosphate <=> D-Glyceraldehyde 3-phosphate. D-Fructose 1,6-bisphosphate <=> Glycerone phosphate + D-Glyceraldehyde 3-phosphate (R01068, EC 4.1.2.13). Catalysed by fructose-bisphosphate aldolase, class I: Ald1 (118508267).
  D-Glyceraldehyde 3-phosphate <=> Glycerone phosphate (R01015, EC 5.3.1.1). Catalysed by triosephosphate isomerase (TIM): Tpi (118505241).
  beta-D-Fructose 2,6-bisphosphate => D-Fructose 6-phosphate. beta-D-Fructose 2,6-bisphosphate + H2O <=> D-Fructose 6-phosphate + Orthophosphate (R00763, EC 3.1.3.46). Catalysed by 6-phosphofructo-2-kinase / fructose-2,6-biphosphatase 1: 118511645; 6-phosphofructo-2-kinase / fructose-2,6-biphosphatase 2: Pfrx (118503887).
  D-Fructose 1-phosphate <=> Glycerone phosphate + D-Glyceraldehyde (R02568, EC 4.1.2.13). Catalysed by fructose-bisphosphate aldolase, class I: Ald1.
  D-Sorbitol <=> D-Fructose. D-Sorbitol + NAD+ <=> D-Fructose + NADH + H+ (R00875, EC 1.1.1.14). Catalysed by L-iditol 2-dehydrogenase: 118504706, 118504707, 118504708, 118504709.
  D-Sorbitol <=> alpha-D-Glucose. D-Sorbitol + NADP+ <=> alpha-D-Glucose + NADPH + H+ (R01787, EC 1.1.1.21). Catalysed by aldehyde reductase: 118503756, 118503768, 118503769, 118503770, 118503771, 118503778, 118510997.
  L-Fuconate => 2-Dehydro-3-deoxy-L-fuconate. L-Fuconate <=> 2-Dehydro-3-deoxy-L-fuconate + H2O (R03688, EC 4.2.1.68). Catalysed by L-fuconate dehydratase: 118512998.

## Modules complete in this genome
  GDP-L-Fuc biosynthesis, GDP-Man => GDP-L-Fuc (M01016)
  GDP-Man biosynthesis, Man => GDP-Man (M01015)
  GDP-Man biosynthesis, Fru-6P => GDP-Man (M01000)
